A KEGG organism pathway
Organism: Nocardia vulneris (Prokaryotes > Bacteria > Actinomycetota > Nocardia)
Projected from a reference pathway through KEGG orthologs, so not all of it need apply to this organism.
Only part of this genome's gene assignments is listed here.

Reactions
  D-Glucose => D-Glucose 6-phosphate. ATP + D-Glucose <=> ADP + D-Glucose 6-phosphate (R00299, EC 2.7.1.2). Catalysed by glucokinase: V7968_04530, V7968_31850.

The pathway described above: Neomycin, kanamycin and gentamicin biosynthesis - Nocardia vulneris
KEGG pathway nvu00524
Class: Metabolism > Biosynthesis of other secondary metabolites
